Starch and sucrose metabolism in Clostridium leptum DSM 753
Subsystem of AGORA2 Clostridium leptum DSM 753, a genome-scale metabolic model of Clostridium leptum DSM 753, version 2.01. It holds 14 reactions and 10 genes.

1. Amylomaltase (maltotriose) (AMALT1), EC 2.4.1.25
   Maltose + maltotriose -> D-glucose + Maltotetraose  (cytosol)
   Genes: 428125.8.peg.86
   MetaNetX MNXR94163

2. beta-glucosidase (methyl-alpha-D-glucoside) (MADGBG), EC 3.2.1.21
   Water + alpha-Methyl-D-glucoside <-> D-glucose + methanol  (cytosol)
   Genes: 428125.8.peg.389
   MetaNetX MNXR94312

3. beta-glucosidase (MBDGBG), EC 3.2.1.21
   Water + beta-Methylglucoside <-> D-glucose + methanol  (cytosol)
   Genes: 428125.8.peg.389
   MetaNetX MNXR94313

4. Maltose phosphorylase (MLTP4), EC 2.4.1.8
   Maltose + hydrogenphosphate <-> beta D-Glucose 1-phosphate + D-glucose  (cytosol)
   Genes: 428125.8.peg.777
   MetaNetX MNXR93724

5. alpha,alpha-Trehalose:orthophosphate beta-D-glucosyltransferase (TREGLUDR2), EC 2.4.1.64
   hydrogenphosphate + Trehalose <-> beta D-Glucose 1-phosphate + D-glucose  (cytosol)
   Genes: 428125.8.peg.777
   MetaNetX MNXR93767

6. Amylomaltase (maltotetraose) (AMALT2), EC 2.4.1.25
   Maltose + Maltotetraose -> D-glucose + maltopentaose  (cytosol)
   Genes: 428125.8.peg.86
   MetaNetX MNXR94164

7. Amylomaltase (maltopentaose) (AMALT3), EC 2.4.1.25
   Maltose + maltopentaose -> D-glucose + Maltohexaose  (cytosol)
   Genes: 428125.8.peg.86
   MetaNetX MNXR94165

8. Amylomaltase (maltohexaose) (AMALT4), EC 2.4.1.25
   Maltose + Maltohexaose -> D-glucose + maltoheptaose  (cytosol)
   Genes: 428125.8.peg.86
   MetaNetX MNXR94166

9. 1,4-beta-D-Glucan glucohydrolase (BGLA), EC 3.2.1.21
   cellobiose + Water -> 2 D-glucose  (cytosol)
   Genes: 428125.8.peg.389
   MetaNetX MNXR6106

10. beta-fructofuranosidase (FFSD), EC 3.2.1.26
   Water + Sucrose 6-phosphate -> D-Fructose + D-Glucose 6-phosphate  (cytosol)
   Genes: 428125.8.peg.1430 or 428125.8.peg.2173 or 428125.8.peg.694
   MetaNetX MNXR82862

11. Alpha-Glucosidase (MALT), EC 3.2.1.20
   Water + Maltose -> 2 D-glucose  (cytosol)
   KEGG R00028; MetaNetX MNXR101350

12. trehalose-6-phosphate hydrolase (TRE6PH), EC 3.2.1.93
   Water + alpha,alpha-Trehalose 6-phosphate -> D-Glucose 6-phosphate + D-glucose  (cytosol)
   Genes: 428125.8.peg.693
   MetaNetX MNXR93690

13. Glycogen phosphorylase (GLCP3), EC 2.4.1.1
   Glycogen + proton + hydrogenphosphate <-> D-Glucose 1-phosphate + glycogen(n-1)  (cytosol)
   Genes: 428125.8.peg.908 or 428125.8.peg.993

14. Glycogen synthase ADPGlc (GLCS3), EC 2.4.1.21
   ADP alpha-D-glucoside(2-) + glycogen(n-1) <-> ADP + Glycogen  (cytosol)
   Genes: 428125.8.peg.415

Genes: 428125.8.peg.86, 428125.8.peg.389, 428125.8.peg.1430, 428125.8.peg.2173, 428125.8.peg.694, 428125.8.peg.908, 428125.8.peg.993, 428125.8.peg.415, 428125.8.peg.777, 428125.8.peg.693